Polypeptide chain elongation in Acinetobacter beijerinckii CIP 110307

Class: Protein biosynthesis. Proteins placed by automatic annotation (unreviewed entries).

Other members. Genes: efp (F933_00474, N9FKW1)
